A KEGG organism pathway
Organism: Teleopsis dalmanni (Malaysian stalk-eyed fly) (Eukaryotes > Animals > Insects > Diptera)
Projected from a reference pathway through KEGG orthologs, so not all of it need apply to this organism.

## Genes
- mtSSB (119679122): single-stranded DNA-binding protein, mitochondrial [K03111]
- Pms2 (119677494): mismatch repair endonuclease PMS2 [K10858]
- Mlh1 (119680548): DNA mismatch repair protein Mlh1 [K08734]
- 119668200: probable DNA mismatch repair protein Msh6 [K08737]
- spel1 (119687170): DNA mismatch repair protein spellchecker 1 [K08735]
- 119679103: replication factor C subunit 1-like [K10754]
- 119679560: replication factor C subunit 1-like [K10754]
- RfC4 (119672341): replication factor C subunit 2 [K10755]
- 119681175: replication factor C subunit 4 [K10755]
- 119669191: replication factor C subunit 5-like isoform X1 [K10756]
- 119669196: replication factor C subunit 5-like isoform X1 [K10756]
- RfC38 (119670285): replication factor C subunit 3 [K10756]
- 119662066: proliferating cell nuclear antigen [K04802]
- 119680948: proliferating cell nuclear antigen-like [K04802]
- 119681211: proliferating cell nuclear antigen-like [K04802]
- tos (119690182): exonuclease 1 [K10746; EC 3.1.-.-]
- 119677873: replication protein A 70 kDa DNA-binding subunit-like [K07466]
- 119682197: replication protein A 70 kDa DNA-binding subunit-like [K07466]
- RPA2 (119671717): replication protein A 32 kDa subunit [K10739]
- RPA3 (119681942): uncharacterized protein LOC119681942 [K10740]
- PolD1 (119668375): DNA polymerase delta catalytic subunit [K02327; EC 2.7.7.7]
- PolD2 (119663251): DNA polymerase delta subunit 2 [K02328]
- PolD3 (119687428): uncharacterized protein LOC119687428 [K03504]

The pathway described above: Mismatch repair - Teleopsis dalmanni (Malaysian stalk-eyed fly)
KEGG pathway tda03430
Class: Genetic Information Processing > Replication and repair
